DNA damage response > DNA repair polymerase activities > DNA polymerase eta (POLH)
Zostera marina, MapMan bin assignment (PLAZA 5.0)

Identifier: 14.2.1
Parent bin: DNA damage response > DNA repair polymerase activities

Genes assigned to this bin (1):
- Zosma03g33000
